IBA57: predicted functional interactions
Reactome functional interaction network. Organism: Homo sapiens.

- IBA57 has a predicted functional interaction (classifier score) with ISCA1 (0.92), ISCA2 (0.91), SLC25A38 (0.88).